Organism: Mus musculus
Source: Rat Genome Database disease ontology annotations
Evidence codes: ISO sequence orthology

Genes annotated directly (1):
- Tbc1d24 (TBC1 domain family, member 24): ISO from OMIM; ISO from ClinVar PMID:18414213

Disease: autosomal recessive nonsyndromic deafness 86
An autosomal recessive nonsyndromic deafness that has material basis in mutation in the TBC1D24 gene on chromosome 16p13.
Identifier: DOID:0110532
Synonyms: autosomal recessive deafness 86; AUTOSOMAL RECESSIVE NONSYNDROMIC HEARING LOSS 86; DFNB86
Parent terms: is a autosomal recessive nonsyndromic deafness
